EMBL GEMs Hymenobacter aerophilus DSM 13606: Methionine Metabolism
Organism: Hymenobacter aerophilus DSM 13606
20 reactions and 14 genes.
The model file names no subsystems; reactions are grouped by the subsystem or pathway that their identifiers have in BiGG, VMH, KEGG or MetaCyc, so a group may be only a fragment of its pathway.

reaction | equation | compartment | EC | gene rule | PMID
Homoserine O trans acetylase | Acetyl-CoA + L-Homoserine ⇌ Coenzyme A + O Acetyl L homoserine | cytosol | 2.3.1.31 | WP_019946280.1 or WP_019946281.1 | -
O acetylhomoserine  thiol  lyase | Hydrogen sulfide + O Acetyl L homoserine → Acetate + H+ + L-Homocysteine | cytosol | 2.5.1.49 | WP_019946280.1 or WP_019947569.1 | -
Adenosylhomocysteinase | S-Adenosyl-L-homocysteine + H2O ⇌ Adenosine + L-Homocysteine | cytosol | 3.3.1.1 | WP_019946203.1 | -
Cystathionine beta synthase | L-Homocysteine + L-Serine → L-Cystathionine + H2O | cytosol | 4.2.1.22 | WP_019946104.1 | -
Cystathionine g lyase | L-Cystathionine + H2O → 2-Oxobutanoate + L-Cysteine + Ammonium | cytosol | 4.4.1.1 | WP_019947569.1 | -
Metb1 | L-Cysteine + O Acetyl L homoserine → Acetate + L-Cystathionine + H+ | cytosol | 2.5.1.48 | WP_019947569.1 | -
Cystathionine b-lyase | L-Cystathionine + H2O → L-Homocysteine + Ammonium + Pyruvate | cytosol | 4.4.1.8 | WP_033426431.1 | -
Methionine synthase | 5-Methyltetrahydrofolate + L-Homocysteine → H+ + L-Methionine + 5,6,7,8-Tetrahydrofolate | cytosol | 2.1.1.13 | WP_019948213.1 | -
Methionine adenosyltransferase | ATP + H2O + L-Methionine → S-Adenosyl-L-methionine + Phosphate + Diphosphate | cytosol | 2.5.1.6 | WP_019946228.1 | -
Cytosine 5 methyltransferase | S-Adenosyl-L-methionine + Cytosine ⇌ S-Adenosyl-L-homocysteine + H+ + 5-Methylcytosine | cytosol | 2.1.1.37 | - | -
Methionine g lyase | H2O + L-Methionine → 2-Oxobutanoate + Ammonium + Methanethiol | cytosol | 4.4.1.11 | WP_019948645.1 | -
Methionine oxidation (spontaneous) | Hydrogen peroxide + L-Methionine → H2O + L-Methionine Sulfoxide | cytosol | - | none (spontaneous) | -
L-methionine-S-oxide reductase | L-Methionine Sulfoxide + Reduced thioredoxin → H2O + L-Methionine + Oxidized thioredoxin | cytosol | 1.8.4.14 | WP_019946357.1 | -
Methionine oxidation 2 (spontaneous) | Hydrogen peroxide + L-Methionine → H2O + L-methionine-R-sulfoxide | cytosol | - | none (spontaneous) | -
L-methionine-R-sulfoxide reductase | L-methionine-R-sulfoxide + Reduced thioredoxin → H2O + L-Methionine + Oxidized thioredoxin | cytosol | 1.8.4.14 | WP_019946357.1 or WP_019949567.1 or (WP_019946541.1 and WP_019947557.1) or (WP_019946541.1 and WP_019948224.1) | -
METS | 5-Methyltetrahydrofolate + L-Homocysteine → L-Methionine + 5,6,7,8-Tetrahydrofolate | cytosol | 2.1.1.13 | WP_019948213.1 | -
O-succinylhomoserine lyase (L-cysteine) | L-Cysteine + O-Succinyl-L-homoserine → L-Cystathionine + H+ + Succinate | cytosol | 2.5.1.48 | WP_019947569.1 | -
Homoserine O-succinyltransferase | L-Homoserine + Succinyl-CoA → Coenzyme A + O-Succinyl-L-homoserine | cytosol | 2.3.1.46 | - | -
O-succinylhomoserine lyase (H2S) | Hydrogen sulfide + O-Succinyl-L-homoserine → H+ + L-Homocysteine + Succinate | cytosol | 2.5.1.48 | WP_019946280.1 or WP_019947569.1 | -
O succinylhomoserine lyase  elimination   reversible | H2O + O-Succinyl-L-homoserine → 2-Oxobutanoate + H+ + Ammonium + Succinate | cytosol | 4.2.99.9 | WP_019947569.1 or WP_033426431.1 | -

Genes: WP_019946203.1, WP_019946280.1, WP_019947569.1, WP_033426431.1, WP_019946104.1, WP_019946281.1, WP_019946228.1, WP_019948645.1, WP_019948213.1, WP_019946357.1, WP_019949567.1, WP_019946541.1, WP_019947557.1, WP_019948224.1